# Nek8
Organism: Mus musculus (translated from human by orthology)
Modification: phosphorylation
Protein name: Serine/threonine-protein kinase Nek8

Substrates and sites (the sources may list a subunit or partner of the modifying enzyme):
Nek8: Thr162 [HPRD, PhosphoSite, SIGNOR; PMID 11864968]